One subsystem of AGORA2 Pseudomonas aeruginosa MPAO1 P2, a genome-scale metabolic model of Pseudomonas aeruginosa MPAO1 P2, version 2.01: 9 reactions and 25 genes.
Reactions are grouped by the subsystem they have in other AGORA2 strains.

reaction | equation | compartment | EC | gene rule | PMID
N-acetylglutamate synthase | Acetyl-CoA + L-glutamate => N-acetyl-L-glutamate(2-) + CoA + H+ | cytoplasm | 2.3.1.1 | O1Q_RS34160 or O1Q_RS35460 or WP_003096265.1 | -
Acetylornithine deacetylase, reversible | N(2)-acetyl-L-ornithine + H2O <=> Acetate + Ornithine | cytoplasm | 3.5.1.14, 3.5.1.16 | WP_003114054.1 or WP_003106035.1 or O1Q_RS52435 or O1Q_RS35450 or WP_003082377.1 or O1Q_RS55570 or WP_003114599.1 | -
Glycine Amidinotransferase, Cytosolic | L-arginine + Glycine <=> guanidinoacetic acid + Ornithine | cytoplasm | 2.1.4.1 | WP_003090868.1 or O1Q_RS36150 | -
ornithine carbamoyltransferase | Carbamoyl phosphate + Ornithine <=> L-citrulline + H+ + phosphate | cytoplasm | 2.1.3.3 | WP_003092090.1 or O1Q_RS32030 or WP_003100031.1 or O1Q_RS48905 | -
Ornithine Decarboxylase | H+ + Ornithine => CO2 + Putrescine | cytoplasm | 4.1.1.17 | WP_003094617.1 or O1Q_RS48505 or WP_003114343.1 | -
Spermidine Synthase | S-Adenosylmethioninamine + Putrescine => 5-Methylthioadenosine + H+ + Spermidine | cytoplasm | 2.5.1.16 | O1Q_RS55825 or O1Q_RS0130075 or WP_003102234.1 | -
N-acetyl-g-glutamyl-phosphate reductase | 2-acetamido-5-oxopentanoate + NADP+ + phosphate <=> N-acetyl-L-gamma-glutamyl phosphate(3-) + H+ + NADPH | cytoplasm | 1.2.1.38 | O1Q_RS39370 or WP_003113169.1 | -
Arginase | L-arginine + H2O => Ornithine + Urea | cytoplasm | 3.5.3.1 | WP_003114467.1 | -
L-Glutamate 5-Semialdehyde Dehydratase (Spontaneous) | L-Glutamate 5-semialdehyde => 1-Pyrroline-5-carboxylate + H2O + H+ | cytoplasm | - | - | -

Genes: O1Q_RS34160, O1Q_RS35460, WP_003096265.1, WP_003114054.1, WP_003106035.1, O1Q_RS52435, O1Q_RS35450, WP_003082377.1, O1Q_RS55570, WP_003114599.1, O1Q_RS39370, WP_003113169.1, WP_003114467.1, WP_003090868.1, O1Q_RS36150, WP_003092090.1, O1Q_RS32030, WP_003100031.1, O1Q_RS48905, WP_003094617.1, O1Q_RS48505, WP_003114343.1, O1Q_RS55825, O1Q_RS0130075, WP_003102234.1

Subsystem: Urea cycle